XMP biosynthesis via de novo pathway in Amycolatopsis albispora

Class: Purine metabolism. Proteins placed by automatic annotation (unreviewed entries).

Sub-pathway: XMP from IMP
Step 1 of 1: IMP dehydrogenase (EC 1.1.1.205). Genes: guaB (A4R43_34345, A0A344LFT3)
  IMP + NAD(+) + H2O = XMP + NADH + H(+) [RHEA:11708]
